Sphingolipid metabolism in Sorghum bicolor
Subsystem of Path2Models BMID000000141104, a genome-scale metabolic model of Sorghum bicolor. It holds 19 reactions and 27 genes.
The model assigns no subsystems; reactions are grouped by the KEGG pathway of their KEGG reaction, so a group may be only a fragment of its pathway. Arrows are two-way because the pipeline did not curate directions.

reaction | equation | compartment | EC | gene rule | PMID
MNXR16699_i: Phytoceramide amidohydrolase | H2O + N-acyl-4-hydroxysphinganine <-> fatty acid anion + 4-hydroxysphinganine | intracellular | 3.5.1.23 | SORBI_03g028410 | -
MNXR16694_i: N-acylsphingosine amidohydrolase | H2O + N-acyl-sphinganine <-> sphinganine + fatty acid anion | intracellular | 3.5.1.23 | SORBI_01g011140 or SORBI_03g028410 | -
MNXR5595_i: N-Acylsphingosine amidohydrolase | N-acylsphingosine + H2O <-> sphingosine(1+) + fatty acid anion | intracellular | 3.5.1.23 | SORBI_03g028410 | -
MNXR7790_i: acyl-CoA:sphingosine N-acyltransferase | H(+) + N-acylsphingosine + CoA <-> sphingosine(1+) + acyl-CoA | intracellular | 2.3.1.24 | SORBI_01g040200 or SORBI_04g029190 | -
MNXR60169_i: acyl-CoA:sphingosine N-acyltransferase | H(+) + CoA + N-acyl-sphinganine <-> sphinganine + acyl-CoA | intracellular | 2.3.1.24 | SORBI_01g040200 or SORBI_04g029190 | -
MNXR16698_i: acyl-CoA: phytosphingosine N-acyltransferase | CoA + N-acyl-4-hydroxysphinganine <-> acyl-CoA + 4-hydroxysphinganine | intracellular | 2.3.1.24 | SORBI_03g028410 | -
MNXR4484_i: Sphinganine, NADPH: oxygen oxidoreductase (4-hydroxylating) | H2O + NADP(+) + 4-hydroxysphinganine <-> H(+) + sphinganine + dioxygen + NADPH | intracellular | 1.14.-.-, 1.14.13.169 | SORBI_02g040020 or SORBI_04g000890 or SORBI_04g000900 or SORBI_04g000930 or SORBI_04g000940 or SORBI_04g027990 or SORBI_05g021500 or SORBI_10g008040 | -
MNXR60170_i: R06519 | AH2 + dioxygen + N-acyl-sphinganine <-> N-acylsphingosine + 2 H2O + an oxidized electron acceptor | intracellular | 1.14.-.- | SORBI_06g023400 | -
MNXR57087_i: ATP:ceramide 1-phosphotransferase | H(+) + ADP + ceramide phosphate <-> N-acylsphingosine + ATP | intracellular | 2.7.1.138 | SORBI_04g032990 | -
MNXR16697_i: Dihydroceramide, NADPH: oxygen oxidoreductase (4-hydroxylating) | H2O + NADP(+) + N-acyl-4-hydroxysphinganine <-> H(+) + dioxygen + NADPH + N-acyl-sphinganine | intracellular | - | SORBI_02g040020 or SORBI_04g000890 or SORBI_04g000900 or SORBI_04g000930 or SORBI_04g000940 or SORBI_04g027990 or SORBI_05g021500 or SORBI_10g008040 | -
MNXR132_i: Sphinganine:NADP+ 3-oxidoreductase | H(+) + 3-dehydro-D-sphinganine + NADPH <-> sphinganine + NADP(+) | intracellular | 1.1.1.102 | SORBI_04g030750 or SORBI_04g036480 | -
MNXR4854_i: ATP:sphinganine 1-phosphotransferase | H(+) + (2S,3R)-2-azaniumyl-3-hydroxyoctadecyl phosphate + ADP <-> ATP + sphinganine | intracellular | 2.7.1.91 | SORBI_02g036410 or SORBI_03g036460 | -
MNXR4882_i: ATP:sphingosine 1-phosphotransferase | H(+) + sphingosine 1-phosphate + ADP <-> sphingosine(1+) + ATP | intracellular | 2.7.1.91 | SORBI_02g036410 or SORBI_03g036460 | -
MNXR4817_i: Palmitoyl-CoA:L-serine C-palmitoyltransferase (decarboxylating) | H(+) + L-serine + palmitoyl-CoA <-> CoA + CO(2) + 3-dehydro-D-sphinganine | intracellular | 2.3.1.50 | SORBI_01g040920 or SORBI_03g044700 or SORBI_05g018870 or SORBI_05g018880 | -
MNXR54757_i: Digalactosylceramide galactohydrolase | H2O + lactosyl-N-acylsphingosine <-> D-galactosyl-N-acylsphingosine + D-galactopyranose | intracellular | 3.2.1.22 | SORBI_01g018400 or SORBI_01g018410 or SORBI_02g042960 | -
MNXR59478_i: R06099 | H2O + lactosyl-N-acylsphingosine <-> beta-D-glucosyl-(1<->1)-ceramide + D-galactopyranose | intracellular | 3.2.1.23 | SORBI_09g026870 | -
MNXR57570_i: UDP-galactose:beta-D-glucosyl-(1<->1)-ceramide beta-1,4-galactosyltransferase | H(+) + UDP + lactosyl-N-acylsphingosine <-> beta-D-glucosyl-(1<->1)-ceramide + UDP-alpha-D-galactose | intracellular | 2.4.1.274, 2.4.1.275 | SORBI_09g026870 | -
MNXR4829_i: Sphinganine-1-phosphate pamlmitaldehyde-lyase | (2S,3R)-2-azaniumyl-3-hydroxyoctadecyl phosphate <-> phosphoethanolamine + hexadecanal | intracellular | 4.1.2.27 | SORBI_03g009170 | -
MNXR16692_i: sphingosine-1-phosphate palmitaldehyde-lyase (phosphoethanolamine-forming) | trans-hexadec-2-enal + phosphoethanolamine <-> sphingosine 1-phosphate | intracellular | 4.1.2.-, 4.1.2.27 | SORBI_03g009170 | -